MapMan bin: 3 > 2 > 2 > 5 > 6
Species: Solanum tuberosum
Database: MapMan bin assignment (Mercator4 v7, UniTato)
Identifier: 3.2.2.5.6
Parent bin: Carbohydrate metabolism > starch metabolism > biosynthesis > starch synthase activities

Genes assigned to this bin (1):
- Soltu.DM.08G030230
